# Mycoplasma capricolum subsp. capricolum 111448

Carbohydrate-active enzymes of this genome, by CAZy family (locus or protein name [GenBank protein]).
Taxonomy ID: 40479
Lineage: cellular organisms; Bacteria; Bacillati; Mycoplasmatota; Mollicutes; Mycoplasmatales; Mycoplasmataceae; Mycoplasma; Mycoplasma mycoides group; Mycoplasma capricolum
Glycoside Hydrolases (GH) in 5 proteins; GlycosylTransferases (GT) in 2 proteins; Carbohydrate Esterases (CE) in 1 proteins; Carbohydrate-Binding Modules (CBM) in 2 proteins

GH13 (1): V2P25_00910 [XWT84253.1]
GH31 (1): V2P25_00795 [XWT84231.1]
GH65 (1): V2P25_00905 [XWT84252.1]
GT2 (1): V2P25_00330 [XWT84141.1]
GTnc (1): V2P25_03550 [XWT83842.1]
CE9 (1): V2P25_01975 (NagA) [XWT84450.1]
CBM34+GH13 (2): V2P25_00875 [XWT84502.1]; V2P25_00870 [XWT84246.1]